Organism: Elysia chlorotica. Proteins placed by automatic annotation (unreviewed entries).

Other members. Genes: EGW08_003870 (A0A3S0ZWF3), EGW08_005301 (A0A433TZ93)

Pathway: protein neddylation (protein modification) in Elysia chlorotica.
